5-methoxycarbonylmethyl-2-thiouridine-tRNA biosynthesis in Ameiurus melas

Class: tRNA modification. Proteins placed by automatic annotation (unreviewed entries).

Member: tRNA carboxymethyluridine synthase (EC 2.3.1.311). Genes: AMELA_G00279600 (A0A7J5ZKG7)
  uridine(34) in tRNA + acetyl-CoA + S-adenosyl-L-methionine + H2O = 5-(carboxymethyl)uridine(34) in tRNA + 5'-deoxyadenosine + L-methionine + CoA + 2 H(+) [RHEA:61020]
Other members. Genes: CTU1 (AMELA_G00259940, A0A7J5ZQY6), AMELA_G00248150 (A0A7J5ZVB0), AMELA_G00227110 (A0A7J6A030), AMELA_G00227120 (A0A7J6A1T8), AMELA_G00158500 (A0A7J6AEG9), URM1 (AMELA_G00154630, A0A7J6AJ20), AMELA_G00143090 (A0A7J6ANK9), AMELA_G00064570 (A0A7J6B2N8), CTU2 (AMELA_G00014580, A0A7J6BH39)
